Ubiquinone biosynthesis in Chitinibacter bivalviorum

Class: Cofactor biosynthesis. Proteins placed by automatic annotation (unreviewed entries).

Member: chorismate lyase (EC 4.1.3.40). Genes: ubiC (HQ393_02825, A0A7H9BF74)
  chorismate = 4-hydroxybenzoate + pyruvate [RHEA:16505]
Member: 4-hydroxybenzoate polyprenyltransferase (EC 2.5.1.39). Genes: ubiA (HQ393_02820, A0A7H9BGC9)
  all-trans-octaprenyl diphosphate + 4-hydroxybenzoate = 4-hydroxy-3-(all-trans-octaprenyl)benzoate + diphosphate [RHEA:27782]
Member: 2-methoxy-6-polyprenyl-1,4-benzoquinol methylase (EC 2.1.1.201); demethylmenaquinone methyltransferase (EC 2.1.1.163). Genes: ubiE (HQ393_16030, A0A7H9BM00)
  a 2-methoxy-6-(all-trans-polyprenyl)benzene-1,4-diol + S-adenosyl-L-methionine = a 5-methoxy-2-methyl-3-(all-trans-polyprenyl)benzene-1,4-diol + S-adenosyl-L-homocysteine + H(+) [RHEA:28286]
  a 2-demethylmenaquinol + S-adenosyl-L-methionine = a menaquinol + S-adenosyl-L-homocysteine + H(+) [RHEA:42640]
Member: 4-hydroxy-3-polyprenylbenzoate decarboxylase (EC 4.1.1.98). Genes: ubiD (HQ393_02420, A0A7H9BFJ1)
  a 4-hydroxy-3-(all-trans-polyprenyl)benzoate + H(+) = a 2-(all-trans-polyprenyl)phenol + CO2 [RHEA:41680]
Member: 3-demethylubiquinol 3-O-methyltransferase (EC 2.1.1.64); 2-polyprenyl-6-hydroxyphenol methylase (EC 2.1.1.222). Genes: ubiG (HQ393_06825, A0A7H9BMI7)
  a 3-demethylubiquinol + S-adenosyl-L-methionine = a ubiquinol + S-adenosyl-L-homocysteine + H(+) [RHEA:44380]
  a 3-(all-trans-polyprenyl)benzene-1,2-diol + S-adenosyl-L-methionine = a 2-methoxy-6-(all-trans-polyprenyl)phenol + S-adenosyl-L-homocysteine + H(+) [RHEA:31411]
Member: 3-demethoxyubiquinol 3-hydroxylase (EC 1.14.99.60). Genes: coq7 (HQ393_01185, A0A7H9BEE1)
  a 5-methoxy-2-methyl-3-(all-trans-polyprenyl)benzene-1,4-diol + AH2 + O2 = a 3-demethylubiquinol + A + H2O [RHEA:50908]
Other members. Genes: HQ393_04080 (A0A7H9BFK4), HQ393_00085 (A0A7H9BGV7), ubiV (HQ393_14440, A0A7H9BKY8), ubiU (HQ393_14445, A0A7H9BLU6), ubiB (HQ393_16040, A0A7H9BM54), ubiK (HQ393_14415, A0A7H9BMM6), ubiT (HQ393_14435, A0A7H9BPR5), ubiJ (HQ393_16035, A0A7H9BQY1)
